Urea cycle in Yoonia litorea

Class: Nitrogen metabolism. Proteins placed by automatic annotation (unreviewed entries).

Sub-pathway: L-ornithine and urea from L-arginine
Step 1 of 1: arginase (EC 3.5.3.1). Genes: SAMN05444714_1244 (A0A1I6M554)
  L-arginine + H2O = urea + L-ornithine [RHEA:20569]
